Riboflavin biosynthesis in Herbaspirillum seropedicae SmR1

Class: Cofactor biosynthesis. Proteins placed by automatic annotation (unreviewed entries).

Sub-pathway: 2-hydroxy-3-oxobutyl phosphate from D-ribulose 5-phosphate
Step 1 of 1: 3,4-dihydroxy-2-butanone-4-phosphate synthase (EC 4.1.99.12). Genes: ribAB (Hsero_3586, D8IQF3)
  D-ribulose 5-phosphate = (2S)-2-hydroxy-3-oxobutyl phosphate + formate + H(+) [RHEA:18457]

Sub-pathway: 5-amino-6-(D-ribitylamino)uracil from GTP
Step 1 of 4: GTP cyclohydrolase II (EC 3.5.4.25). Genes: ribA (Hsero_4767, D8IZ24)
  GTP + 4 H2O = 2,5-diamino-6-hydroxy-4-(5-phosphoribosylamino)-pyrimidine + formate + 2 phosphate + 3 H(+) [RHEA:23704]
Step 2 of 4: diaminohydroxyphosphoribosylaminopyrimidine deaminase (EC 3.5.4.26); 5-amino-6-(5-phosphoribosylamino)uracil reductase (EC 1.1.1.193). Genes: ribD (Hsero_3654, D8IQM0)
  2,5-diamino-6-hydroxy-4-(5-phosphoribosylamino)-pyrimidine + H2O + H(+) = 5-amino-6-(5-phospho-D-ribosylamino)uracil + NH4(+) [RHEA:21868]
  5-amino-6-(5-phospho-D-ribitylamino)uracil + NADP(+) = 5-amino-6-(5-phospho-D-ribosylamino)uracil + NADPH + H(+) [RHEA:17845]

Sub-pathway: riboflavin from 2-hydroxy-3-oxobutyl phosphate and 5-amino-6-(D-ribitylamino)uracil
Step 1 of 2: 6,7-dimethyl-8-ribityllumazine synthase (EC 2.5.1.78). Genes: ribH (Hsero_3585, D8IQF2), ribH (Hsero_1967, D8ISC7)
  (2S)-2-hydroxy-3-oxobutyl phosphate + 5-amino-6-(D-ribitylamino)uracil = 6,7-dimethyl-8-(1-D-ribityl)lumazine + phosphate + 2 H2O + H(+) [RHEA:26152]
